Organism: Rhodanobacter fulvus Jip2. Proteins placed by automatic annotation (unreviewed entries).

Member: 4-hydroxybenzoate polyprenyltransferase (EC 2.5.1.39). Genes: ubiA (UU9_08842, I4VQV3)
  all-trans-octaprenyl diphosphate + 4-hydroxybenzoate = 4-hydroxy-3-(all-trans-octaprenyl)benzoate + diphosphate [RHEA:27782]
Member: 2-methoxy-6-polyprenyl-1,4-benzoquinol methylase (EC 2.1.1.201); demethylmenaquinone methyltransferase (EC 2.1.1.163). Genes: ubiE (UU9_09937, I4VQ57)
  a 2-methoxy-6-(all-trans-polyprenyl)benzene-1,4-diol + S-adenosyl-L-methionine = a 5-methoxy-2-methyl-3-(all-trans-polyprenyl)benzene-1,4-diol + S-adenosyl-L-homocysteine + H(+) [RHEA:28286]
  a 2-demethylmenaquinol + S-adenosyl-L-methionine = a menaquinol + S-adenosyl-L-homocysteine + H(+) [RHEA:42640]
Member: 3-demethylubiquinol 3-O-methyltransferase (EC 2.1.1.64); 2-polyprenyl-6-hydroxyphenol methylase (EC 2.1.1.222). Genes: ubiG (UU9_02429, I4VYH7)
  a 3-demethylubiquinol + S-adenosyl-L-methionine = a ubiquinol + S-adenosyl-L-homocysteine + H(+) [RHEA:44380]
  a 3-(all-trans-polyprenyl)benzene-1,2-diol + S-adenosyl-L-methionine = a 2-methoxy-6-(all-trans-polyprenyl)phenol + S-adenosyl-L-homocysteine + H(+) [RHEA:31411]
Member: 3-demethoxyubiquinol 3-hydroxylase (EC 1.14.99.60). Genes: coq7 (UU9_07818, I4VRM7)
  a 5-methoxy-2-methyl-3-(all-trans-polyprenyl)benzene-1,4-diol + AH2 + O2 = a 3-demethylubiquinol + A + H2O [RHEA:50908]
Other members. Genes: ubiJ (UU9_08365, I4VR81), ubiB (UU9_08370, I4VR82), ubiK (UU9_08415, I4VR91), ubiU (UU9_06199, I4VT33), ubiV (UU9_06204, I4VT34), ubiT (UU9_06229, I4VT39), UU9_02823 (I4VXI2), UU9_02828 (I4VXI3), UU9_00605 (I4W0I1)

Pathway: ubiquinone biosynthesis (cofactor biosynthesis) in Rhodanobacter fulvus Jip2.
